Organism: Dictyostelium discoideum

Inferred computationally, by protein orthology, from the curated human pathway; names of forms and residue numbers follow that pathway's proteins.

Steps:

Step 1. Activated Phospholipase C beta-1 hydrolyzes 1-Phosphatidyl-D-myo-inositol 4,5-bisphosphate
PIP2 [plasma membrane] + H2O [cytosol] -> DAG [plasma membrane] + IP3 [cytosol] + H+ [cytosol]
Catalyst: PLC beta1,2,3:G-alpha(q):GTP [plasma membrane], C-type glycerophospholipase activity (active unit: PLC beta1,2,3) (EC 3.1.4.3)
Where:
  PIP2 = 1-phosphatidyl-1D-myo-inositol 4,5-bisphosphate(5-)
  DAG = 1,2-diacyl-sn-glycerol
  IP3 = 1D-myo-inositol 1,4,5-trisphosphate(6-)
  PLC beta1,2,3:G-alpha(q):GTP = complex of PLC beta1,2,3, G-alpha(q) 11,14,15,Q:GTP
  PLC beta1,2,3 = any of PLCB1, PLCB2, PLCB3
  G-alpha(q) 11,14,15,Q:GTP = complex of GTP, G(q) alpha 11,14,15,Q
  G(q) alpha 11,14,15,Q = any of Homologues of GNA11, Homologues of GNA14
  Homologues of GNA11 = any of GNA11 (gpaB), GNA11 (gpaA), GNA11 (gpaD), GNA11 (gpaE), GNA11 (gpaF), GNA11 (gpaG), GNA11 (gpaH), GNA11 (gpaC), GNA11 (gbqA), GNA11 (gpaL), GNA11 (gpaJ), GNA11 (gpaK)
  Homologues of GNA14 = any of GNA14 (gpaB), GNA14 (gpaA), GNA14 (gpaD), GNA14 (gpaE), GNA14 (gpaF), GNA14 (gpaG), GNA14 (gpaH), GNA14 (gpaC), GNA14 (gbqA), GNA14 (gpaL), GNA14 (gpaJ), GNA14 (gpaK)
References, PMID: 2841328, 11588141
Leads on, in another pathway, to: Diacylgycerol activates Protein kinase C, alpha type

Members (13): gbqA, gpaA, gpaB, gpaC, gpaD, gpaE, gpaF, gpaG, gpaH, gpaJ, gpaK, gpaL, plc

Pathway: Fatty Acids bound to GPR40 (FFAR1) regulate insulin secretion
Reactome R-DDI-434316; GO: positive regulation of insulin secretion (GO:0032024)

Parent pathway: Free fatty acids regulate insulin secretion

References, PMID: 17101212, 16289108, 19401434, 12629551, 12565875, 12496284, 19758793, 18606873